Glycine biosynthesis in Vreelandella sulfidaeris

Class: Amino-acid biosynthesis. Proteins placed by automatic annotation (unreviewed entries).

Sub-pathway: glycine from L-serine
Step 1 of 1: glycine hydroxymethyltransferase (EC 2.1.2.1). Genes: glyA (DQ400_18835, A0A365TID1)
  (6R)-5,10-methylene-5,6,7,8-tetrahydrofolate + glycine + H2O = (6S)-5,6,7,8-tetrahydrofolate + L-serine [RHEA:15481]
